Pathway: Peptidoglycan biosynthesis - Gloeobacter violaceus
KEGG pathway gvi00550
Organism: Gloeobacter violaceus (Prokaryotes > Bacteria > Cyanobacteriota > Gloeobacter)
Genes are placed on KEGG's reference pathway by orthology. The organism may not use every step.
Class: Metabolism > Glycan biosynthesis and metabolism

Reactions:
UDP-N-acetyl-alpha-D-glucosamine => UDP-N-acetyl-3-(1-carboxyvinyl)-D-glucosamine. Phosphoenolpyruvate + UDP-N-acetyl-alpha-D-glucosamine <=> UDP-N-acetyl-3-(1-carboxyvinyl)-D-glucosamine + Orthophosphate (R00660, EC 2.5.1.7). Catalysed by UDP-N-acetylglucosamine 1-carboxyvinyltransferase: glr3125.
UDP-N-acetyl-3-(1-carboxyvinyl)-D-glucosamine => UDP-N-acetylmuramate. UDP-N-acetylmuramate + NAD+ <=> UDP-N-acetyl-3-(1-carboxyvinyl)-D-glucosamine + NADH + H+ (R03191, EC 1.3.1.98). Catalysed by UDP-N-acetylmuramate dehydrogenase: ORF_ID:gll1780 (gll1780), glr2317.
UDP-N-acetylmuramate => UDP-N-acetylmuramoyl-L-alanine. ATP + UDP-N-acetylmuramate + L-Alanine <=> ADP + Orthophosphate + UDP-N-acetylmuramoyl-L-alanine (R03193, EC 6.3.2.8). Catalysed by UDP-N-acetylmuramate--alanine ligase: murC (glr2316).
UDP-N-acetylmuramoyl-L-alanine => UDP-N-acetylmuramoyl-L-alanyl-D-glutamate. ATP + UDP-N-acetylmuramoyl-L-alanine + D-Glutamate <=> ADP + Orthophosphate + UDP-N-acetylmuramoyl-L-alanyl-D-glutamate (R02783, EC 6.3.2.9). Catalysed by UDP-N-acetylmuramoylalanine--D-glutamate ligase: murD (gll3732).
UDP-N-acetylmuramoyl-L-alanyl-gamma-D-glutamyl-L-lysine + D-Alanyl-D-alanine => UDPMurNAc(oyl-L-Ala-D-gamma-Glu-L-Lys-D-Ala-D-Ala). ATP + UDP-N-acetylmuramoyl-L-alanyl-gamma-D-glutamyl-L-lysine + D-Alanyl-D-alanine <=> ADP + Orthophosphate + UDPMurNAc(oyl-L-Ala-D-gamma-Glu-L-Lys-D-Ala-D-Ala) (R04573, EC 6.3.2.10). Catalysed by UDP-N-acetylmuramoyl-tripeptide--D-alanyl-D-alanine ligase: murF (glr2398).
UDPMurNAc(oyl-L-Ala-D-gamma-Glu-L-Lys-D-Ala-D-Ala) + di-trans,poly-cis-Undecaprenyl phosphate => MurAc(oyl-L-Ala-D-gamma-Glu-L-Lys-D-Ala-D-Ala)-diphospho-undecaprenol. UDPMurNAc(oyl-L-Ala-D-gamma-Glu-L-Lys-D-Ala-D-Ala) + di-trans,poly-cis-Undecaprenyl phosphate <=> UMP + MurAc(oyl-L-Ala-D-gamma-Glu-L-Lys-D-Ala-D-Ala)-diphospho-undecaprenol (R05629, EC 2.7.8.13). Catalysed by phospho-N-acetylmuramoyl-pentapeptide-transferase: gll3738.
MurAc(oyl-L-Ala-D-gamma-Glu-L-Lys-D-Ala-D-Ala)-diphospho-undecaprenol => Undecaprenyl-diphospho-N-acetylmuramoyl-(N-acetylglucosamine)-L-alanyl-gamma-D-glutamyl-L-lysyl-D-alanyl-D-alanine. MurAc(oyl-L-Ala-D-gamma-Glu-L-Lys-D-Ala-D-Ala)-diphospho-undecaprenol + UDP-N-acetyl-alpha-D-glucosamine <=> Undecaprenyl-diphospho-N-acetylmuramoyl-(N-acetylglucosamine)-L-alanyl-gamma-D-glutamyl-L-lysyl-D-alanyl-D-alanine + UDP (R05662, EC 2.4.1.227). Catalysed by UDP-N-acetylglucosamine--N-acetylmuramyl-(pentapeptide) pyrophosphoryl-undecaprenol N-acetylglucosamine transferase: gll1671.
UDP-N-acetylmuramoyl-L-alanyl-D-glutamate => UDP-N-acetylmuramoyl-L-alanyl-gamma-D-glutamyl-meso-2,6-diaminopimelate. ATP + UDP-N-acetylmuramoyl-L-alanyl-D-glutamate + meso-2,6-Diaminoheptanedioate <=> ADP + Orthophosphate + UDP-N-acetylmuramoyl-L-alanyl-gamma-D-glutamyl-meso-2,6-diaminopimelate (R02788, EC 6.3.2.13). Catalysed by UDP-N-acetylmuramoyl-L-alanyl-D-glutamate--2,6-diaminopimelate ligase: murE (gll3492).
UDP-N-acetylmuramoyl-L-alanyl-gamma-D-glutamyl-meso-2,6-diaminopimelate + D-Alanyl-D-alanine => UDP-N-acetylmuramoyl-L-alanyl-D-glutamyl-6-carboxy-L-lysyl-D-alanyl-D-alanine. ATP + UDP-N-acetylmuramoyl-L-alanyl-gamma-D-glutamyl-meso-2,6-diaminopimelate + D-Alanyl-D-alanine <=> ADP + Orthophosphate + UDP-N-acetylmuramoyl-L-alanyl-D-glutamyl-6-carboxy-L-lysyl-D-alanyl-D-alanine (R04617, EC 6.3.2.10). Catalysed by UDP-N-acetylmuramoyl-tripeptide--D-alanyl-D-alanine ligase: murF.
UDP-N-acetylmuramoyl-L-alanyl-D-glutamyl-6-carboxy-L-lysyl-D-alanyl-D-alanine + di-trans,poly-cis-Undecaprenyl phosphate => Undecaprenyl-diphospho-N-acetylmuramoyl-L-alanyl-D-glutamyl-meso-2,6-diaminopimeloyl-D-alanyl-D-alanine. UDP-N-acetylmuramoyl-L-alanyl-D-glutamyl-6-carboxy-L-lysyl-D-alanyl-D-alanine + di-trans,poly-cis-Undecaprenyl phosphate <=> UMP + Undecaprenyl-diphospho-N-acetylmuramoyl-L-alanyl-D-glutamyl-meso-2,6-diaminopimeloyl-D-alanyl-D-alanine (R05630, EC 2.7.8.13). Catalysed by phospho-N-acetylmuramoyl-pentapeptide-transferase: gll3738.
Undecaprenyl-diphospho-N-acetylmuramoyl-L-alanyl-D-glutamyl-meso-2,6-diaminopimeloyl-D-alanyl-D-alanine => Undecaprenyl-diphospho-N-acetylmuramoyl-(N-acetylglucosamine)-L-alanyl-D-glutamyl-meso-2,6-diaminopimeloyl-D-alanyl-D-alanine. Undecaprenyl-diphospho-N-acetylmuramoyl-L-alanyl-D-glutamyl-meso-2,6-diaminopimeloyl-D-alanyl-D-alanine + UDP-N-acetyl-alpha-D-glucosamine <=> Undecaprenyl-diphospho-N-acetylmuramoyl-(N-acetylglucosamine)-L-alanyl-D-glutamyl-meso-2,6-diaminopimeloyl-D-alanyl-D-alanine + UDP (R05032, EC 2.4.1.227). Catalysed by UDP-N-acetylglucosamine--N-acetylmuramyl-(pentapeptide) pyrophosphoryl-undecaprenol N-acetylglucosamine transferase: gll1671.
UDP-N-acetyl-3-(1-carboxyvinyl)-D-glucosamine => UDP-N-acetylmuramate. UDP-N-acetylmuramate + NADP+ <=> UDP-N-acetyl-3-(1-carboxyvinyl)-D-glucosamine + NADPH + H+ (R03192, EC 1.3.1.98). Catalysed by UDP-N-acetylmuramate dehydrogenase: ORF_ID:gll1780, glr2317.
D-Alanine <=> D-Alanyl-D-alanine. ATP + 2 D-Alanine <=> ADP + Orthophosphate + D-Alanyl-D-alanine (R01150, EC 6.3.2.4). Catalysed by D-alanine-D-alanine ligase: gll0297.
trans,trans-Farnesyl diphosphate => di-trans,poly-cis-Undecaprenyl diphosphate. trans,trans-Farnesyl diphosphate + 8 Isopentenyl diphosphate <=> di-trans,poly-cis-Undecaprenyl diphosphate + 8 Diphosphate (R06447, EC 2.5.1.31). Catalysed by undecaprenyl diphosphate synthase: gll0108.
di-trans,poly-cis-Undecaprenyl diphosphate => di-trans,poly-cis-Undecaprenyl phosphate. di-trans,poly-cis-Undecaprenyl diphosphate + H2O <=> di-trans,poly-cis-Undecaprenyl phosphate + Orthophosphate (R05627, EC 3.6.1.27). Catalysed by undecaprenyl-diphosphatase: ORF_ID:glr3281 (glr3281).

Other genes on the map:
glr0162: ORF_ID:glr0162 [K05366; EC 2.4.99.28, 3.4.16.4]
ftsW (gll3581): ORF_ID:gll3581 [K03588; EC 2.4.99.28]
ORF_ID:glr1486 (glr1486): rod-shape-determining protein MrdB homolog [K05837; EC 2.4.99.28]
gll3425: ORF_ID:gll3425 [K05515; EC 3.4.16.4]
glr2929: ORF_ID:glr2929 [K03587; EC 3.4.16.4]
ORF_ID:glr2377 (glr2377): similar to D,D-carboxypeptidase [K07260; EC 3.4.17.14]
